Organism: Enterococcus pallens ATCC BAA-351. Proteins placed by automatic annotation (unreviewed entries).

Member: glucose-1-phosphate adenylyltransferase (EC 2.7.7.27). Genes: glgC (UAU_04419, R2SK79)
  alpha-D-glucose 1-phosphate + ATP + H(+) = ADP-alpha-D-glucose + diphosphate [RHEA:12120]
Member: starch synthase (EC 2.4.1.21). Genes: glgA (UAU_04416, R2S6W9)
  [(1->4)-alpha-D-glucosyl](n) + ADP-alpha-D-glucose = [(1->4)-alpha-D-glucosyl](n+1) + ADP + H(+) [RHEA:18189]
Other members. Genes: glgB (UAU_04420, R2RZ93)

Pathway: glycogen biosynthesis (glycan biosynthesis) in Enterococcus pallens ATCC BAA-351.
